23S rRNA modification in Grimontia hollisae FDAARGOS 111

Genome GCF_001558255.2 (Gammaproteobacteria); 9 of 12 orthologous groups present.

- RlmE, 23S rRNA U2552 (ribose-2'-O)-methylase RlmE/FtsJ (COG0293; EC 2.1.1.166): AL542_RS12695 (WP_005503872.1, 209 aa)
  uridine(2552) in 23S rRNA + S-adenosyl-L-methionine = 2'-O-methyluridine(2552) in 23S rRNA + S-adenosyl-L-homocysteine + H(+)
- RlmH, 23S rRNA pseudoU1915 N3-methylase RlmH (COG1576; EC 2.1.1.177): AL542_RS13495 (WP_005503670.1, 156 aa)
  pseudouridine(1915) in 23S rRNA + S-adenosyl-L-methionine = N(3)-methylpseudouridine(1915) in 23S rRNA + S-adenosyl-L-homocysteine + H(+)
- RlmJ, 23S rRNA A2030 N6-methylase RlmJ (COG2961; EC 2.1.1.266): AL542_RS09460 (WP_040528070.1, 279 aa)
  adenosine(2030) in 23S rRNA + S-adenosyl-L-methionine = N(6)-methyladenosine(2030) in 23S rRNA + S-adenosyl-L-homocysteine + H(+)
- RlmK, 23S rRNA G2069 N7-methylase RlmK or C1962 C5-methylase RlmI (COG1092; EC 2.1.1.264): AL542_RS03870 (WP_172465031.1, 319 aa), AL542_RS15610 (WP_005503043.1, 395 aa), AL542_RS17200 (WP_005505433.1, 710 aa)
  guanosine(2069) in 23S rRNA + S-adenosyl-L-methionine = N(2)-methylguanosine(2069) in 23S rRNA + S-adenosyl-L-homocysteine + H(+)
- RlmL, 23S rRNA G2445 N2-methylase RlmL (COG0116; EC 2.1.1.173): AL542_RS17200 (WP_005505433.1, 710 aa)
  guanosine(2445) in 23S rRNA + S-adenosyl-L-methionine = N(2)-methylguanosine(2445) in 23S rRNA + S-adenosyl-L-homocysteine + H(+)
- RlmM, 23S rRNA C2498 (ribose-2'-O)-methylase RlmM (COG2933; EC 2.1.1.186): AL542_RS06265 (WP_005506950.1, 355 aa)
  cytidine(2498) in 23S rRNA + S-adenosyl-L-methionine = 2'-O-methylcytidine(2498) in 23S rRNA + S-adenosyl-L-homocysteine + H(+)
- RlmN, 23S rRNA A2503 and tRNA A37 adenine C2-methylase RlmN (COG0820; EC 2.1.1.192): AL542_RS13205 (WP_005503752.1, 373 aa)
  (1) adenosine(2503) in 23S rRNA + 2 reduced [2Fe-2S]-[ferredoxin] + 2 S-adenosyl-L-methionine = 2-methyladenosine(2503) in 23S rRNA + 5'-deoxyadenosine + L-methionine + 2 oxidized [2Fe-2S]-[ferredoxin] + S-adenosyl-L-homocysteine. (2) adenosine(37) in tRNA + 2 reduced [2Fe-2S]-[ferredoxin] + 2 S-adenosyl-L-methionine = 2-methyladenosine(37) in tRNA + 5'-deoxyadenosine + L-methionine + 2 oxidized [2Fe-2S]-[ferredoxin] + S-adenosyl-L-homocysteine
- RlhA, 23S rRNA C2501 and tRNA U34 5'-hydroxylation protein RlhA/YrrN/YrrO (COG0826): AL542_RS06560 (WP_005507076.1, 453 aa), AL542_RS12770 (WP_005503857.1, 288 aa), AL542_RS12775 (WP_005503856.1, 331 aa)
- RluA, 23S rRNA- or tRNA-specific pseudouridine synthase RluA (COG0564; EC 5.4.99.28;EC 5.4.99.29): AL542_RS03685 (WP_005505979.1, 318 aa), AL542_RS03880 (WP_005506064.1, 223 aa), AL542_RS06205 (WP_005506923.1, 243 aa), AL542_RS06615 (WP_005501807.1, 325 aa), AL542_RS11805 (WP_005504067.1, 240 aa)
  uridine(32) in tRNA = pseudouridine(32) in tRNA; uridine(746) in 23S rRNA = pseudouridine(746) in 23S rRNA
Not found in this genome: RlmF (COG3129), MrnC (COG1939), YhaM (COG3481)
